Steroid biosynthesis in Seriola lalandi dorsalis

Class: Lipid metabolism. Proteins placed by automatic annotation (unreviewed entries).

Other members. Genes: ENSSLDG00000018716.1 (A0A3B4XZN6)
